Organism: Pararcticibacter amylolyticus. Proteins placed by automatic annotation (unreviewed entries).

Sub-pathway: isopentenyl diphosphate from 1-deoxy-D-xylulose 5-phosphate
Step 1 of 6: 1-deoxy-D-xylulose-5-phosphate reductoisomerase (EC 1.1.1.267). Genes: dxr (DDR33_18455, A0A2U2PD75)
  2-C-methyl-D-erythritol 4-phosphate + NADP(+) = 1-deoxy-D-xylulose 5-phosphate + NADPH + H(+) [RHEA:13717]
Step 2 of 6: 2-C-methyl-D-erythritol 4-phosphate cytidylyltransferase (EC 2.7.7.60). Genes: ispD (DDR33_05020, A0A2U2PJZ5)
  2-C-methyl-D-erythritol 4-phosphate + CTP + H(+) = 4-CDP-2-C-methyl-D-erythritol + diphosphate [RHEA:13429]
Step 3 of 6: 4-(cytidine 5'-diphospho)-2-C-methyl-D-erythritol kinase (EC 2.7.1.148). Genes: ispE (DDR33_15220, A0A2U2PEK8)
  4-CDP-2-C-methyl-D-erythritol + ATP = 4-CDP-2-C-methyl-D-erythritol 2-phosphate + ADP + H(+) [RHEA:18437]
Step 4 of 6: 2-C-methyl-D-erythritol 2,4-cyclodiphosphate synthase (EC 4.6.1.12). Genes: ispF (DDR33_00270, A0A2U2PLR2)
  4-CDP-2-C-methyl-D-erythritol 2-phosphate = 2-C-methyl-D-erythritol 2,4-cyclic diphosphate + CMP [RHEA:23864]
Step 5 of 6: (E)-4-hydroxy-3-methylbut-2-enyl-diphosphate synthase (flavodoxin) (EC 1.17.7.3); (E)-4-hydroxy-3-methylbut-2-enyl-diphosphate synthase (ferredoxin) (EC 1.17.7.1). Genes: ispG (DDR33_05870, A0A2U2PKD6)
  (2E)-4-hydroxy-3-methylbut-2-enyl diphosphate + oxidized [flavodoxin] + H2O + 2 H(+) = 2-C-methyl-D-erythritol 2,4-cyclic diphosphate + reduced [flavodoxin] [RHEA:43604]
  (2E)-4-hydroxy-3-methylbut-2-enyl diphosphate + 2 oxidized [2Fe-2S]-[ferredoxin] + H2O = 2-C-methyl-D-erythritol 2,4-cyclic diphosphate + 2 reduced [2Fe-2S]-[ferredoxin] + H(+) [RHEA:26119]
Step 6 of 6: 4-hydroxy-3-methylbut-2-enyl diphosphate reductase (EC 1.17.7.4). Genes: ispH (DDR33_16635, A0A2U2PE51)
  dimethylallyl diphosphate + 2 oxidized [2Fe-2S]-[ferredoxin] + H2O = (2E)-4-hydroxy-3-methylbut-2-enyl diphosphate + 2 reduced [2Fe-2S]-[ferredoxin] + 2 H(+) [RHEA:24825]
  isopentenyl diphosphate + 2 oxidized [2Fe-2S]-[ferredoxin] + H2O = (2E)-4-hydroxy-3-methylbut-2-enyl diphosphate + 2 reduced [2Fe-2S]-[ferredoxin] + 2 H(+) [RHEA:24488]

Pathway: isopentenyl diphosphate biosynthesis via DXP pathway (isoprenoid biosynthesis) in Pararcticibacter amylolyticus.
